Cell cycle organisation > organelle division > plastid division > regulatory protein (GC1/SulA)
Chenopodium quinoa, MapMan bin assignment (PLAZA 5.0)

Identifier: 13.6.1.5
Parent bin: Cell cycle organisation > organelle division > plastid division

Genes assigned to this bin (3):
- AUR62040654
- AUR62010384
- LOC110705186 (epimerase family protein SDR39U1 homolog, chloroplastic-like)
